superpathway of acetyl-CoA biosynthesis

Organism: Zea mays
Source: CornCyc table of 20230103 (computationally predicted pathway/genome database)

Reactions in order:
[acetyl-CoA biosynthesis from citrate]
1. citrate + coenzyme A + ATP => oxaloacetate + acetyl-CoA + phosphate + ADP (EC 2.3.3.8; ATP-CITRATE-PRO-S--LYASE-RXN)
   enzyme: ATP-citrate synthase, encoded by Zm00001eb032740, Zm00001eb113120, Zm00001eb113130, Zm00001eb130080, Zm00001eb136880, Zm00001eb164780, Zm00001eb282560, Zm00001eb340370, Zm00001eb341320, Zm00001eb342750
[pyruvate decarboxylation to acetyl CoA I]
2. coenzyme A + a [pyruvate dehydrogenase E2 protein] N6-S-acetyldihydrolipoyl-L-lysine => acetyl-CoA + a [pyruvate dehydrogenase E2 protein] N6-dihydrolipoyl-L-lysine (EC 2.3.1.12; RXN0-1133)
   enzyme: lipoate acetyltransferase, encoded by Zm00001eb041730, Zm00001eb061570, Zm00001eb138800, Zm00001eb179540, Zm00001eb205190, Zm00001eb240130, Zm00001eb284330, Zm00001eb311830, Zm00001eb312300, Zm00001eb408460
   follows step 4
3. a [pyruvate dehydrogenase E2 protein] N6-dihydrolipoyl-L-lysine + NAD+ => a [pyruvate dehydrogenase E2 protein] N6-lipoyl-L-lysine + NADH + H+ (EC 1.8.1.4; RXN0-1132)
   enzyme: dihydrolipoyl dehydrogenase, encoded by Zm00001eb345610, Zm00001eb340900, Zm00001eb340590, Zm00001eb282480, Zm00001eb131070
4. pyruvate + a [pyruvate dehydrogenase E2 protein] N6-lipoyl-L-lysine + H+ => a [pyruvate dehydrogenase E2 protein] N6-S-acetyldihydrolipoyl-L-lysine + CO2 (EC 1.2.4.1; RXN0-1134)
   enzyme: pyruvate:[dihydrolipoyllysine-residue acetyltransferase]-lipoyllysine 2-oxidoreductase, encoded by Zm00001eb031900, Zm00001eb036940, Zm00001eb050410, Zm00001eb084130, Zm00001eb089020, Zm00001eb102550, Zm00001eb194780, Zm00001eb225630, Zm00001eb228460, Zm00001eb254060, Zm00001eb317910, Zm00001eb371680

Genes (37): Zm00001eb032740, Zm00001eb113120, Zm00001eb113130, Zm00001eb130080, Zm00001eb136880, Zm00001eb164780, Zm00001eb282560, Zm00001eb340370, Zm00001eb341320, Zm00001eb342750, Zm00001eb041730, Zm00001eb061570, Zm00001eb138800, Zm00001eb179540, Zm00001eb205190, Zm00001eb240130, Zm00001eb284330, Zm00001eb311830, Zm00001eb312300, Zm00001eb408460, Zm00001eb345610, Zm00001eb340900, Zm00001eb340590, Zm00001eb282480, Zm00001eb131070, Zm00001eb031900, Zm00001eb036940, Zm00001eb050410, Zm00001eb084130, Zm00001eb089020, Zm00001eb102550, Zm00001eb194780, Zm00001eb225630, Zm00001eb228460, Zm00001eb254060, Zm00001eb317910, Zm00001eb371680

Identifier: PWY-5173
Pathway class: Acetyl-CoA Biosynthesis
Sub-pathways: acetyl-CoA biosynthesis from citrate; pyruvate decarboxylation to acetyl CoA I
Linked pathways: pyruvate -> Calvin-Benson-Bassham cycle -> glycolysis IV
Evidence in the reference record: curator inference

Summary (from the reference record of this pathway):
Acetyl-CoA is a central metabolite that plays important roles in many aspects of metabolism. In plant cells, there are at least four distinct acetyl-CoA pools in different subcellular compartments, the cytosol, the mitochondrion, the plastid, and the microbody. Each pool is used in the biosynthesis of distinct metabolites in the corresponding subcellular location. The cytosolic acetyl-CoAs are substrates for the synthesis of many secondary metabolites including flavonoids and terpenoids, and very long chain fatty acids which are themselves substrates for storage lipids and cuticle waxes. The mitochondrial acetyl-CoAs feed into the TCA cycle for the generation of energy and reducing power. The plastid acetyl-CoAs serve as precursors of de novo fatty acid biosynthesis. In the glyoxysome, acetyl-CoAs generated from the breakdown of storage lipids are converted to carbohydrates via the glyoxylate cycle and gluconeogenesis. Research advances in the recent years have addressed questions concerning where the individual acetyl-CoA pools are made from, especially for the mitochondrial, plastid and cytosolic pools. In the mitochondrion and plastid, acetyl-CoA is derived from pyruvate by pyruvate dehydrogenase complex composed of three enzyme activities, pyruvate dehydrogenase, dihydrolipoyl acetyltransferase, and dihydrolipoyl dehydrogenase. Pyruvate is generated from glycolysis in the cytosol which then enters the mitochondrion. In the plastid, pyruvate is generated from the Calvin cycle. Plants have two forms of pyruvate dehydrogenase complex, one in the plastid and the other in the mitochondrion. The two complexes differ in many aspects of enzyme characteristics and regulations. In the cytosol, acetyl-CoA is generated from citrate, which itself is derived from the TCA cycle and exported out of the mitochondrion. The conversion of citrate to acetyl-CoA is catalyzed by citrate-ATP lyase. This enzyme activity has only been detected in plants and vertebrates.
